SCFA and skeletal muscle substrate metabolism
Equus caballus pathway, WikiPathways WP4030
This pathway was inferred from Homo sapiens pathway WP4030.gpml (WP4030_r136176) with a 100.0% conversion rate.
Classified as: altered energy metabolic pathway; cell of skeletal muscle

The short-chain fatty acids (SCFA) acetate, propionate and butyrate can alter skeletal muscle metabolism both via direct and indirect mechanisms. Indirect mechanisms include the stimulation of glucagon like peptide 1 (GLP-1) and peptide YY (PYY) release via G-protein coupled receptor 41 (GPR41) and GPR43 signalling. Increased peripheral levels of these gut-derived satiety hormones induce the recruitment of microvasculature in skeletal muscle tissue and thereby contribute to improved insulin signalling. Furthermore SCFA induce a reduction in lipolysis in white adipose tissue (WAT), resulting in enhanced WAT lipid buffering capacity and decreased levels ectopic fat accumulation in skeletal muscle tissue. 

SCFA are also suggested to have direct effects on skeletal muscle metabolism, possibly via GPR41 and GPR43 signalling. SCFA  induce the activation of  adenosine monophosphate-activated protein kinase (AMPK), a key regulator in skeletal muscle cell metabolism. Activated AMPK induces several metabolic pathways including fatty acid oxidation and the synthesis of glycogen. Active AMPK also stimulates glucose uptake via translocation of glucose transporter type 4 (GLUT4) and decreases glycolysis. In addition to AMPK activation, SCFA might also induce peroxisome proliferator activated receptor delta (PPARD) expression, another process contributing to enhanced fat oxidation levels.

Interactions (the order is not curated; it follows the arrows of the diagram):
1. (Propionate, Acetate) leads to (Propionate, Acetate)
2. (Propionate, Acetate) is converted to [Lipolysis]
3. [Lipolysis] leads to Lipid storage [skeletal muscle cell] (dashed line)
4. Lipid storage [skeletal muscle cell] leads to [Insulin action] [skeletal muscle cell] (dashed line)
5. (Butyrate, Propionate) leads to (GPR41 (LOC102150446), FFAR2) (dashed line)
6. (GPR41 (LOC102150446), FFAR2) leads to PPARD [nucleus]
7. (GPR41 (LOC102150446), FFAR2) leads to [AMPK activation] [skeletal muscle cell]
8. PPARD [nucleus] leads to [FA oxidation] [mitochondria]
9. [FA oxidation] [mitochondria] leads to Lipid storage [skeletal muscle cell] (dashed line)
10. [AMPK activation] [skeletal muscle cell] leads to Mitochondria
11. [AMPK activation] [skeletal muscle cell] leads to [Glycogen synthesis] [skeletal muscle cell]
12. [AMPK activation] [skeletal muscle cell] leads to [Glycolysis] [skeletal muscle cell]
13. [AMPK activation] [skeletal muscle cell] leads to SLC2A4 [skeletal muscle cell]
14. Short-chain fatty acid (SCFA) leads to (GPR41 (LOC102150446), FFAR2)
15. (GPR41 (LOC102150446), FFAR2) leads to SLC2A4 [skeletal muscle cell] (dashed line)
16. (GPR41 (LOC102150446), FFAR2) leads to (GCG, PYY) (dashed line)
17. (GCG, PYY) leads to [Insulin action] [skeletal muscle cell] (dashed line)

Also drawn, without a connecting line: Plasma fatty acids

Genes and proteins (6): LOC102150446, PPARD, SLC2A4, FFAR2, GCG, PYY

Metabolites: Propionate (CHEBI:17272), Acetate (CHEBI:30089), Plasma fatty acids (CHEBI:35366), Short-chain fatty acid (SCFA) (CHEBI:26666), Butyrate (CHEBI:17968)

Linked pathways: Glycolysis; Glycogen synthesis; AMPK activation; FA oxidation; Insulin action; Lipolysis
Diagram labels: Nucleus; Gastrointestinal tract
References:
- Canfora EE et al. (2015) Short-chain fatty acids in control of body weight and insulin sensitivity Nat Rev Endocrinol.. PMID 26260141